Protein homeostasis > proteolysis > serine-type peptidase activities > S10-class serine carboxypeptidase (SCPL)
Cucumis sativus, MapMan bin assignment (MapMan store resource 536)

Identifier: 19.4.2.2
Parent bin: Protein homeostasis > proteolysis > serine-type peptidase activities

Genes assigned to this bin (20):
csav3_1g000150 csav3_1g011960 csav3_1g013570 csav3_1g029010 csav3_2g007680 csav3_2g020870 csav3_2g021150 csav3_3g031770 csav3_3g031780 csav3_3g039640 csav3_3g040910 csav3_3g040930 csav3_3g040960 csav3_4g002350 csav3_4g009140 csav3_5g036420 csav3_6g030970 csav3_7g024890 csav3_7g030650 csav3_7g030700
